# Sulfur relay system - Miscanthus floridulus
KEGG pathway mflo04122
Organism: Miscanthus floridulus (Eukaryotes > Plants > Monocots > Grass family)
Genes are placed on KEGG's reference pathway by orthology. The organism may not use every step.
Class: Genetic Information Processing > Folding, sorting and degradation

Ubiquitin and ubiquitin-like proteins (Ubls) are signalling messengers that control many cellular functions, such as cell proliferation, apoptosis, and DNA repair. It is suggested that Ub-protein modification evolved from prokaryotic sulfurtransfer systems. Molybdenum cofactor (Moco) and thiamin are sulfur-containing cofactors whose biosynthesis includes a key sulfur transfer step that uses unique sulfur carrier proteins, MoaD and ThiS. Ubiquitin, MoaD, and ThiS are all structurally related proteins whose C-termini are activated through adenylation by homologous E1-like enzymes. s2T biosynthesis may share similar chemistry with Moco and thiamin synthesis. In Saccharomyces cerevisiae, Urm1 and Uba4 function as part of a ubl protein conjugation system, though they have sequence homology to bacterial sulfur-transfer enzymes and the ability to function in sulfur transfer.

## Interactions and regulation (reference wiring, genes placed by orthology)
  136546065 [iscS] activates 136465802 [TST] group (136465802 [TST], 136504158 [TST], 136504349 [TST], 136514227 [TST], 136514228 [TST]).
  136465802 [TST] group activates 136464307 [MOCS3] group (136464307 [MOCS3], 136477974 [MOCS3], 136477981 [MOCS3], 136493459 [MOCS3], 136493535 [MOCS3], 136531321 [MOCS3], 136533297 [MOCS3]).
  136546065 [iscS] activates 136464307 [MOCS3] group.
  136455580 [MOCS2B] group (136455580 [MOCS2B], 136462377 [MOCS2B], 136462698 [MOCS2B], 136475647 [MOCS2B]) binds 136464307 [MOCS3] group.

## Genes
  136465802: thiosulfate/3-mercaptopyruvate sulfurtransferase 1, mitochondrial-like [K01011; EC 2.8.1.1, 2.8.1.2]
  136504158: thiosulfate/3-mercaptopyruvate sulfurtransferase 2-like [K01011; EC 2.8.1.1, 2.8.1.2]
  136504349: thiosulfate/3-mercaptopyruvate sulfurtransferase 2-like isoform X1 [K01011; EC 2.8.1.1, 2.8.1.2]
  136514227: thiosulfate/3-mercaptopyruvate sulfurtransferase 2-like isoform X1 [K01011; EC 2.8.1.1, 2.8.1.2]
  136514228: thiosulfate/3-mercaptopyruvate sulfurtransferase 1, mitochondrial-like isoform X1 [K01011; EC 2.8.1.1, 2.8.1.2]
  136455580: molybdopterin synthase catalytic subunit-like [K03635; EC 2.8.1.12]
  136462377: molybdopterin synthase catalytic subunit-like [K03635; EC 2.8.1.12]
  136462698: molybdopterin synthase catalytic subunit-like [K03635; EC 2.8.1.12]
  136475647: molybdopterin synthase catalytic subunit-like [K03635; EC 2.8.1.12]
  136497855: cyclic pyranopterin monophosphate synthase, mitochondrial-like isoform X1 [K03637; EC 4.6.1.17]
  136533549: cyclic pyranopterin monophosphate synthase, mitochondrial-like [K03637; EC 4.6.1.17]
  136467167: GTP 3',8-cyclase, mitochondrial-like isoform X1 [K03639; EC 4.1.99.22]
  136467184: GTP 3',8-cyclase, mitochondrial-like isoform X1 [K03639; EC 4.1.99.22]
  136474125: GTP 3',8-cyclase, mitochondrial-like [K03639; EC 4.1.99.22]
  136546065: cysteine desulfurase, mitochondrial [K04487; EC 2.8.1.7]
  136464307: adenylyltransferase and sulfurtransferase MOCS3-1-like [K11996; EC 2.7.7.80, 2.8.1.11]
  136477974: adenylyltransferase and sulfurtransferase MOCS3-1-like isoform X1 [K11996; EC 2.7.7.80, 2.8.1.11]
  136477981: adenylyltransferase and sulfurtransferase MOCS3-1-like isoform X1 [K11996; EC 2.7.7.80, 2.8.1.11]
  136493459: adenylyltransferase and sulfurtransferase MOCS3-like isoform X1 [K11996; EC 2.7.7.80, 2.8.1.11]
  136493535: adenylyltransferase and sulfurtransferase MOCS3-like isoform X1 [K11996; EC 2.7.7.80, 2.8.1.11]
  136531321: adenylyltransferase and sulfurtransferase MOCS3-1-like isoform X1 [K11996; EC 2.7.7.80, 2.8.1.11]
  136533297: adenylyltransferase and sulfurtransferase MOCS3-1 isoform X1 [K11996; EC 2.7.7.80, 2.8.1.11]
  136508707: cytoplasmic tRNA 2-thiolation protein 2-like [K14169]
